Organism: Agromyces albus. Proteins placed by automatic annotation (unreviewed entries).

Sub-pathway: AMP from IMP
Step 1 of 2: adenylosuccinate synthase (EC 6.3.4.4). Genes: purA (ESP51_17880, A0A4Q2KSH2)
  IMP + L-aspartate + GTP = N(6)-(1,2-dicarboxyethyl)-AMP + GDP + phosphate + 2 H(+) [RHEA:15753]

Pathway: AMP biosynthesis via de novo pathway (purine metabolism) in Agromyces albus.
